Fatty acid biosynthesis in Candidatus Nitrosacidicoccus tergens

Class: Lipid metabolism. Proteins placed by automatic annotation (unreviewed entries).

Member: enoyl-[acyl-carrier-protein] reductase (NADH) (EC 1.3.1.9). Genes: fabI (NSCAC_1231, A0A7G1QB93)
  a 2,3-saturated acyl-[ACP] + NAD(+) = a (2E)-enoyl-[ACP] + NADH + H(+) [RHEA:10240]
Member: beta-ketoacyl-[acyl-carrier-protein] synthase III (EC 2.3.1.180). Genes: fabH (NSCAC_0917, A0A7G1QAB5)
  malonyl-[ACP] + acetyl-CoA + H(+) = 3-oxobutanoyl-[ACP] + CO2 + CoA [RHEA:12080]
Member: 3-hydroxyacyl-[acyl-carrier-protein] dehydratase (EC 4.2.1.59); trans-2-decenoyl-[acyl-carrier-protein] isomerase (EC 5.3.3.14). Genes: fabA (NSCAC_0580, A0A7G1Q9E5)
  a (3R)-hydroxyacyl-[ACP] = a (2E)-enoyl-[ACP] + H2O [RHEA:13097]
  (3R)-hydroxydecanoyl-[ACP] = (2E)-decenoyl-[ACP] + H2O [RHEA:41860]
  (2E)-decenoyl-[ACP] = (3Z)-decenoyl-[ACP] [RHEA:23568]
Member: 3-oxoacyl-[acyl-carrier-protein] reductase (EC 1.1.1.100). Genes: fabG (NSCAC_0915, A0A7G1QAD7)
  a (3R)-hydroxyacyl-[ACP] + NADP(+) = a 3-oxoacyl-[ACP] + NADPH + H(+) [RHEA:17397]
Member: beta-ketoacyl-[acyl-carrier-protein] synthase I (EC 2.3.1.41). Genes: fabB (NSCAC_0973, A0A7G1Q9M5)
  a fatty acyl-[ACP] + malonyl-[ACP] + H(+) = a 3-oxoacyl-[ACP] + holo-[ACP] + CO2 [RHEA:22836]
  (3Z)-decenoyl-[ACP] + malonyl-[ACP] + H(+) = 3-oxo-(5Z)-dodecenoyl-[ACP] + holo-[ACP] + CO2 [RHEA:54940]
Member: beta-ketoacyl-[acyl-carrier-protein] synthase I (EC 2.3.1.41); beta-ketoacyl-[acyl-carrier-protein] synthase II (EC 2.3.1.179). Genes: fabF (NSCAC_0913, A0A7G1Q9H0)
  a fatty acyl-[ACP] + malonyl-[ACP] + H(+) = a 3-oxoacyl-[ACP] + holo-[ACP] + CO2 [RHEA:22836]
  (9Z)-hexadecenoyl-[ACP] + malonyl-[ACP] + H(+) = 3-oxo-(11Z)-octadecenoyl-[ACP] + holo-[ACP] + CO2 [RHEA:55040]
Other members. Genes: acpP (NSCAC_0914, A0A7G1Q9Q3), accB (NSCAC_1549, A0A7G1QB78)
